Organism: Punica granatum
Source: MapMan bin assignment (PLAZA 5.0)

Genes assigned to this bin (1):
- PGR083G2871

MapMan bin: RNA processing > organelle machinery > RNA modification > C-to-U RNA editing > PPR-type RNA editing factor activities > RNA editing factor (MEF35)
Identifier: 16.11.3.3.4.25
Parent bin: RNA processing > organelle machinery > RNA modification > C-to-U RNA editing > PPR-type RNA editing factor activities
